A KEGG organism pathway
Organism: Pectobacterium sinaloense (Prokaryotes > Bacteria > Enterobacteria > Pectobacterium)
The steps and any description are KEGG's general ones. This genome's genes are matched to them by orthology.
Only part of this genome's gene assignments is listed here.

Reaction sequence 1 (genes listed for only part of it)
Step 1: 2-Oxoglutarate + Enzyme N6-(lipoyl)lysine => [Dihydrolipoyllysine-residue succinyltransferase] S-succinyldihydrolipoyllysine. 2-Oxoglutarate + Thiamin diphosphate <=> 3-Carboxy-1-hydroxypropyl-ThPP + CO2 (R00621, EC 1.2.4.2). Catalysed by 2-oxoglutarate dehydrogenase E1 component: sucA (ACSJGL_12175). Then: 3-Carboxy-1-hydroxypropyl-ThPP + Enzyme N6-(lipoyl)lysine <=> [Dihydrolipoyllysine-residue succinyltransferase] S-succinyldihydrolipoyllysine + Thiamin diphosphate (R03316, EC 1.2.4.2). Catalysed by 2-oxoglutarate dehydrogenase E1 component: sucA. Alternatively: 2-Oxoglutarate + Enzyme N6-(lipoyl)lysine <=> [Dihydrolipoyllysine-residue succinyltransferase] S-succinyldihydrolipoyllysine + CO2 (R01700, EC 1.2.4.2). Catalysed by 2-oxoglutarate dehydrogenase E1 component: sucA.
Step 2: [Dihydrolipoyllysine-residue succinyltransferase] S-succinyldihydrolipoyllysine <=> Succinyl-CoA + Enzyme N6-(dihydrolipoyl)lysine. Succinyl-CoA + Enzyme N6-(dihydrolipoyl)lysine <=> CoA + [Dihydrolipoyllysine-residue succinyltransferase] S-succinyldihydrolipoyllysine (R02570, EC 2.3.1.61). Catalysed by 2-oxoglutarate dehydrogenase E2 component (dihydrolipoamide succinyltransferase): odhB (ACSJGL_12170).
Step 3: Enzyme N6-(dihydrolipoyl)lysine <=> Enzyme N6-(lipoyl)lysine. Enzyme N6-(dihydrolipoyl)lysine + NAD+ <=> Enzyme N6-(lipoyl)lysine + NADH + H+ (R07618, EC 1.8.1.4). Catalysed by dihydrolipoyl dehydrogenase: lpdA (ACSJGL_01055).
Step 4: Succinyl-CoA <=> Succinate. ATP + Succinate + CoA <=> ADP + Orthophosphate + Succinyl-CoA (R00405, EC 6.2.1.5). Catalysed by succinyl-CoA synthetase alpha subunit: sucD (ACSJGL_12160); succinyl-CoA synthetase beta subunit: sucC (ACSJGL_12165).
Step 5: Succinate <=> Fumarate. Quinone + Succinate <=> Hydroquinone + Fumarate (R02164, EC 1.3.5.1). Catalysed by succinate dehydrogenase flavoprotein subunit: frdA (ACSJGL_00130); succinate dehydrogenase subunit C: frdC (ACSJGL_00120); succinate dehydrogenase subunit D: frdD (ACSJGL_00115).
Step 6: Fumarate <=> (S)-Malate. (S)-Malate <=> Fumarate + H2O (R01082, EC 4.2.1.2). Catalysed by fumarate hydratase, class II: fumC (ACSJGL_08550).
Step 7: (S)-Malate => Oxaloacetate. Reaction R00342 or R00361.

Reaction sequence 2
Step 1: Pyruvate + Thiamin diphosphate => 2-(alpha-Hydroxyethyl)thiamine diphosphate. Pyruvate + Thiamin diphosphate <=> 2-(alpha-Hydroxyethyl)thiamine diphosphate + CO2 (R00014, EC 1.2.4.1). Catalysed by pyruvate dehydrogenase E1 component: aceE (ACSJGL_01045).
Step 2: 2-(alpha-Hydroxyethyl)thiamine diphosphate + Enzyme N6-(lipoyl)lysine <=> [Dihydrolipoyllysine-residue acetyltransferase] S-acetyldihydrolipoyllysine + Thiamin diphosphate (R03270, EC 1.2.4.1). Catalysed by pyruvate dehydrogenase E1 component: aceE.
Step 3: [Dihydrolipoyllysine-residue acetyltransferase] S-acetyldihydrolipoyllysine <=> Acetyl-CoA + Enzyme N6-(dihydrolipoyl)lysine. Acetyl-CoA + Enzyme N6-(dihydrolipoyl)lysine <=> CoA + [Dihydrolipoyllysine-residue acetyltransferase] S-acetyldihydrolipoyllysine (R02569, EC 2.3.1.12). Catalysed by pyruvate dehydrogenase E2 component (dihydrolipoyllysine-residue acetyltransferase): aceF (ACSJGL_01050).
Alternative to steps 1-3: Pyruvate => Acetyl-CoA. Pyruvate + CoA + NAD+ <=> Acetyl-CoA + CO2 + NADH + H+ (R00209, EC 1.2.1.104). Catalysed by pyruvate dehydrogenase E1 component: aceE; dihydrolipoyl dehydrogenase: lpdA; pyruvate dehydrogenase E2 component (dihydrolipoyllysine-residue acetyltransferase): aceF. Alternatively: 2 Reduced ferredoxin + Acetyl-CoA + CO2 + 2 H+ <=> 2 Oxidized ferredoxin + Pyruvate + CoA (R01196, EC 1.2.7.1). Catalysed by pyruvate-ferredoxin/flavodoxin oxidoreductase: nifJ (ACSJGL_14395). Alternatively: Pyruvate + CoA + Oxidized flavodoxin <=> Acetyl-CoA + CO2 + Reduced flavodoxin (R10866, EC 1.2.8.1). Catalysed by pyruvate-ferredoxin/flavodoxin oxidoreductase: nifJ.
Step 4: Enzyme N6-(dihydrolipoyl)lysine <=> Enzyme N6-(lipoyl)lysine. Reaction R07618 (lpdA), as in step 3 of reaction sequence 1.

Reaction sequence 3 (genes listed for only part of it)
Step 1: Oxaloacetate + Acetyl-CoA <=> Citrate. Reaction R00351.
Step 2: Citrate <=> Isocitrate. Citrate <=> cis-Aconitate + H2O (R01325, EC 4.2.1.3). Catalysed by aconitate hydratase 2 / 2-methylisocitrate dehydratase: acnB (ACSJGL_01105). Then: Isocitrate <=> cis-Aconitate + H2O (R01900, EC 4.2.1.3). Catalysed by aconitate hydratase 2 / 2-methylisocitrate dehydratase: acnB. Alternatively: Citrate <=> Isocitrate (R01324, EC 4.2.1.3). Catalysed by aconitate hydratase 2 / 2-methylisocitrate dehydratase: acnB.
Step 3: Isocitrate => 2-Oxoglutarate. Isocitrate + NADP+ <=> Oxalosuccinate + NADPH + H+ (R01899, EC 1.1.1.42). Catalysed by isocitrate dehydrogenase: icd (ACSJGL_09345). Then: Oxalosuccinate <=> 2-Oxoglutarate + CO2 (R00268, EC 1.1.1.42). Catalysed by isocitrate dehydrogenase: icd. Alternatively: Isocitrate + NADP+ <=> 2-Oxoglutarate + CO2 + NADPH + H+ (R00267, EC 1.1.1.42). Catalysed by isocitrate dehydrogenase: icd.

This pathway is Citrate cycle (TCA cycle) - Pectobacterium sinaloense.
KEGG pathway psia00020
Class: Metabolism > Carbohydrate metabolism

The citrate cycle (TCA cycle, Krebs cycle) is an important aerobic pathway for the final steps of the oxidation of carbohydrates and fatty acids. The cycle starts with acetyl-CoA, the activated form of acetate, derived from glycolysis and pyruvate oxidation for carbohydrates and from beta oxidation of fatty acids. The two-carbon acetyl group in acetyl-CoA is transferred to the four-carbon compound of oxaloacetate to form the six-carbon compound of citrate. In a series of reactions two carbons in citrate are oxidized to CO2 and the reaction pathway supplies NADH for use in the oxidative phosphorylation and other metabolic processes. The pathway also supplies important precursor metabolites including 2-oxoglutarate. At the end of the cycle the remaining four-carbon part is transformed back to oxaloacetate. According to the genome sequence data, many organisms seem to lack genes for the full cycle, but contain genes for specific segments.

Modules complete in this genome
Citrate cycle, first carbon oxidation, oxaloacetate => 2-oxoglutarate (M00010)
Citrate cycle, second carbon oxidation, 2-oxoglutarate => oxaloacetate (M00011)
Gluconeogenesis, oxaloacetate => fructose-6P (M00003)
Pyruvate oxidation, pyruvate => acetyl-CoA (M00307)
